Organism: Sphingobium indicum BiD32. Proteins placed by automatic annotation (unreviewed entries).

Member: acyl phosphate:glycerol-3-phosphate acyltransferase (EC 2.3.1.275). Genes: plsY (EBBID32_29790, N1MN41)
  an acyl phosphate + sn-glycerol 3-phosphate = a 1-acyl-sn-glycero-3-phosphate + phosphate [RHEA:34075]
Member: phosphate acyltransferase (EC 2.3.1.274). Genes: plsX (EBBID32_24840, N1MRU1)
  a fatty acyl-[ACP] + phosphate = an acyl phosphate + holo-[ACP] [RHEA:42292]

Pathway: phospholipid metabolism (lipid metabolism) in Sphingobium indicum BiD32.
